Organism: Seonamhaeicola S2-3, genome GCF_001971785.1 (Bacteroidota); 1 of 1 orthologous groups of one pathway present.

- Eda, 2-keto-3-deoxy-6-phosphogluconate aldolase (COG0800; EC 4.1.2.14): BWZ22_RS02945 (WP_076697883.1, 221 aa)
  2-dehydro-3-deoxy-6-phospho-D-gluconate = D-glyceraldehyde 3-phosphate + pyruvate

Pathway or system: Entner-Doudoroff pathway.
